Organism: Micromonospora palomenae. Proteins placed by automatic annotation (unreviewed entries).

Sub-pathway: L-glutamate 5-semialdehyde from L-glutamate
Step 1 of 2: glutamate 5-kinase (EC 2.7.2.11). Genes: proB (FHX75_121811, A0A561WHA8)
  L-glutamate + ATP = L-glutamyl 5-phosphate + ADP [RHEA:14877]
Step 2 of 2: glutamate-5-semialdehyde dehydrogenase (EC 1.2.1.41). Genes: proA (FHX75_121810, A0A561WHC1)
  L-glutamate 5-semialdehyde + phosphate + NADP(+) = L-glutamyl 5-phosphate + NADPH + H(+) [RHEA:19541]

Sub-pathway: L-proline from L-glutamate 5-semialdehyde
Step 1 of 1: pyrroline-5-carboxylate reductase (EC 1.5.1.2). Genes: proC (FHX75_16226, A0A561VFX9)
  L-proline + NADP(+) = (S)-1-pyrroline-5-carboxylate + NADPH + 2 H(+) [RHEA:14109]
  L-proline + NAD(+) = (S)-1-pyrroline-5-carboxylate + NADH + 2 H(+) [RHEA:14105]

Not placed at a step:
Other members. Genes: FHX75_13193 (A0A561VNI6)

Pathway: L-proline biosynthesis (amino-acid biosynthesis) in Micromonospora palomenae.
